One subsystem of 9838 (GEMsforTrophicLevels), a genome-scale metabolic model of Camelus dromedarius: 4155 reactions and 588 genes (part 19 of 20).

3795. HMR_6257
   reverse triiodthyronine [cytosol] <-> reverse triiodthyronine [extracellular]
   Genes: SLCO4A1 or SLCO1C1 or LOC105096489
   Evidence: PMID 12883891, 12856180, 11023036, 1554704, 18021224, 4553030, 793184, 8725559, 8781017, 12739169

3796. HMR_6259
   prostaglandin A1 [cytosol] <-> prostaglandin A1 [extracellular]
   Genes: LOC105091533 or LOC105091521
   Evidence: PMID 12883891, 12856180, 11023036, 1554704, 18021224, 4553030, 793184, 8725559, 8781017, 12739169

3797. HMR_6261
   prostaglandin B1 [cytosol] <-> prostaglandin B1 [extracellular]
   Genes: LOC105091533 or LOC105091521
   Evidence: PMID 12883891, 12856180, 11023036, 1554704, 18021224, 4553030, 793184, 8725559, 8781017, 12739169

3798. HMR_6262
   prostaglandin B2 [cytosol] <-> prostaglandin B2 [extracellular]
   Genes: LOC105091533 or LOC105091521
   Evidence: PMID 12883891, 12856180, 11023036, 1554704, 18021224, 4553030, 793184, 8725559, 8781017, 12739169

3799. HMR_6263
   prostaglandin C1 [cytosol] <-> prostaglandin C1 [extracellular]
   Genes: LOC105091533 or LOC105091521
   Evidence: PMID 12883891, 12856180, 11023036, 1554704, 18021224, 4553030, 793184, 8725559, 8781017, 12739169

3800. HMR_6264
   prostaglandin C2 [cytosol] <-> prostaglandin C2 [extracellular]
   Genes: LOC105091533 or LOC105091521
   Evidence: PMID 12883891, 12856180, 11023036, 1554704, 18021224, 4553030, 793184, 8725559, 8781017, 12739169

3801. HMR_6265
   prostaglandin D1 [cytosol] <-> prostaglandin D1 [extracellular]
   Genes: LOC105091533 or LOC105091521
   Evidence: PMID 12883891, 12856180, 11023036, 1554704, 18021224, 4553030, 793184, 8725559, 8781017, 12739169

3802. HMR_6267
   prostaglandin D3 [cytosol] <-> prostaglandin D3 [extracellular]
   Genes: LOC105091533 or LOC105091521
   Evidence: PMID 12883891, 12856180, 11023036, 1554704, 18021224, 4553030, 793184, 8725559, 8781017, 12739169

3803. HMR_6354
   deoxyinosine [extracellular] + Na+ [extracellular] -> deoxyinosine [cytosol] + Na+ [cytosol]
   Genes: SLC28A2 or SLC28A3
   Evidence: PMID 12856181, 10772724

3804. HMR_6369
   deoxyinosine [cytosol] -> deoxyinosine [extracellular]
   Genes: SLC29A1 or SLC29A2
   Evidence: PMID 12838422, 12006583, 14747464, 16595656, 17187757, 17279066, 7479738

3805. HMR 6365
   deoxyinosine [extracellular] + 2 Na+ [extracellular] -> deoxyinosine [cytosol] + 2 Na+ [cytosol]
   Genes: SLC28A3
   Evidence: PMID 12856181

3806. HMR_6392
   ATP [cytosol] + H2O [cytosol] + sulfotaurolithocholate [cytosol] -> ADP [cytosol] + H+ [cytosol] + Pi [cytosol] + sulfotaurolithocholate [extracellular]
   Genes: ABCC1
   Evidence: PMID 17404808

3807. HMR 9621
   Na+ [extracellular] + sulfotaurolithocholate [extracellular] -> Na+ [cytosol] + sulfotaurolithocholate [cytosol]
   Genes: SLC10A6

3808. HMR_6991
   nitrite [cytosol] <-> nitrite [extracellular]

3809. Nitrite Dioxide Transport, Assumed Diffusion
   H+ [extracellular] + nitrite [extracellular] <-> H+ [cytosol] + nitrite [cytosol]

3810. HMR_7633
   2 ATP [cytosol] + 2 H2O [cytosol] + 3 histamine [cytosol] -> 2 ADP [cytosol] + 2 H+ [cytosol] + 3 histamine [extracellular] + 2 Pi [cytosol]
   Genes: SLC18A1 or SLC18A2

3811. HMR_7639
   D-aspartate [extracellular] + H+ [extracellular] + K+ [cytosol] + 3 Na+ [extracellular] -> D-aspartate [cytosol] + H+ [cytosol] + K+ [extracellular] + 3 Na+ [cytosol]
   Genes: SLC1A3 or SLC1A1 or SLC1A7 or SLC1A6 or SLC1A2

3812. HMR_7640
   D-aspartate [cytosol] <-> D-aspartate [peroxisome]

3813. D-Aspartate Transport, Extracellular
   D-aspartate [cytosol] <-> D-aspartate [extracellular]

3814. HMR_7666
   biotin [extracellular] + H+ [extracellular] -> biotin [cytosol] + H+ [cytosol]
   Genes: SLC16A1 or ENSCDRG00005000249

3815. HMR_7665
   biotin [cytosol] <-> biotin [nucleus]

3816. Biotin Reversible Transport via Proton Symport, Mitochondria, EC 3.5.1.12
   biotin [cytosol] + H+ [cytosol] <-> H+ [mitochondria] + biotin [mitochondria]
   Genes: SLC16A1 or ENSCDRG00005000249
   Evidence: PMID 12949353, 15121743, 16011464

3817. Release of Biotin Across the Basolatral Membrane
   biotin [cytosol] -> biotin [extracellular]
   Evidence: PMID 1953660, 21749321

3818. HMR_7667
   ATP [cytosol] + biotin [extracellular] + H2O [cytosol] + 2 Na+ [extracellular] -> ADP [cytosol] + biotin [cytosol] + H+ [cytosol] + 2 Na+ [cytosol] + Pi [cytosol]
   Genes: SLC5A6

3819. HMR 9609
   biotin [extracellular] + 2 Na+ [extracellular] -> biotin [cytosol] + 2 Na+ [cytosol]
   Genes: SLC5A6

3820. Biotin Transport via Sodium Symport
   ATP [cytosol] + biotin [extracellular] + H2O [cytosol] + Na+ [extracellular] -> ADP [cytosol] + biotin [cytosol] + H+ [cytosol] + Na+ [cytosol] + Pi [cytosol]
   Genes: SLC5A6
   Evidence: PMID 10329687, 10334869, 12646417, 15561972, 9516450

3821. Biotin Uptake (Antiport)
   biotin [extracellular] + H+ [cytosol] -> biotin [cytosol] + H+ [extracellular]
   Genes: SLC19A3
   Evidence: PMID 14770311, 15623830

3822. HMR_8015
   vitamin D3 [cytosol] -> vitamin D3 [extracellular]

3823. HMR_8364
   acetone [extracellular] + H+ [extracellular] -> acetone [cytosol] + H+ [cytosol]
   Genes: SLC16A1 or ENSCDRG00005000249 or SLC16A3 or SLC16A7

3824. HMR_8365
   acetone [cytosol] + H+ [inner mitochondria] -> acetone [mitochondria] + H+ [mitochondria]
   Genes: SLC16A1 or ENSCDRG00005000249

3825. Free Diffusion
   acetone [mitochondria] -> acetone [extracellular]
   Evidence: PMID 4358819

3826. HMR_8922
   2 ATP [cytosol] + 2 H2O [cytosol] + 3 L-metanephrine [cytosol] -> 2 ADP [cytosol] + 2 H+ [cytosol] + 3 L-metanephrine [extracellular] + 2 Pi [cytosol]

3827. Transport of Metanephrine
   L-metanephrine [extracellular] <-> L-metanephrine [cytosol]
   Evidence: PMID 24870542

3828. Metanephrine Secretion via Secretory Vesicle (ATP Driven), EC 1.1.1.37
   ATP [cytosol] + H2O [cytosol] + L-metanephrine [cytosol] -> ADP [cytosol] + H+ [cytosol] + L-metanephrine [extracellular] + Pi [cytosol]

3829. HMR_8923
   ATP [cytosol] + H2O [cytosol] + phylloquinone [extracellular] -> ADP [cytosol] + H+ [cytosol] + phylloquinone [cytosol] + Pi [cytosol]

3830. Transport of Vitamin K into Lymph
   phylloquinone [cytosol] -> phylloquinone [extracellular]
   Evidence: PMID 18841274

3831. HMR_8929
   D-proline [extracellular] + H+ [extracellular] -> D-proline [cytosol] + H+ [cytosol]
   Genes: SLC36A1

3832. HMR_8928
   D-proline [cytosol] + H+ [cytosol] <-> D-proline [lysosome] + H+ [lysosome]
   Genes: SLC36A1

3833. D-Proline Transport, Extracellular
   D-proline [cytosol] <-> D-proline [extracellular]

3834. HMR 9178
   etiocholanolone [cytosol] <-> etiocholanolone [extracellular]

3835. HMR 9180
   D-ornithine [cytosol] <-> D-ornithine [extracellular]

3836. Transport of Ornithine, Extracellular Space
   D-ornithine [cytosol] + H+ [extracellular] <-> D-ornithine [extracellular] + H+ [cytosol]
   Evidence: PMID 12807890

3837. HMR_9195
   creatinine [cytosol] <-> creatinine [extracellular]
   Genes: SLC22A2

3838. HMR 9619
   creatinine [extracellular] + H+ [extracellular] -> creatinine [cytosol] + H+ [cytosol]
   Genes: LOC105085107 or ENSCDRG00005017105

3839. HMR_2116
   vitamin D3 [cytosol] + H+ [inner mitochondria] -> H+ [mitochondria] + vitamin D3 [mitochondria]
   Genes: FOSL1

3840. Vitamin D3 Transport from Mitochondria
   vitamin D3 [mitochondria] -> vitamin D3 [cytosol]

3841. Vitamin D3 Transport in Mitochondria
   vitamin D3 [cytosol] -> vitamin D3 [mitochondria]

3842. HMR 2127
   calcitriol [cytosol] <-> calcitriol [mitochondria]

3843. HMR_2141, EC 1.14.13.126
   calcitriol + H+ + NADPH + O2 -> calcitetrol + H2O + NADP+  (mitochondria)
   Genes: LOC105098859

3844. HMR_4743
   5-aminolevulinate [cytosol] <-> 5-aminolevulinate [mitochondria]

3845. HMR_6332
   ATP [mitochondria] + dADP [cytosol] -> ATP [cytosol] + dADP [mitochondria]
   Genes: SLC25A19
   Evidence: PMID 14598172

3846. HMR_7804
   dADP [mitochondria] + dCDP [cytosol] <-> dADP [cytosol] + dCDP [mitochondria]
   Genes: SLC25A19

3847. HMR_6335
   ADP [mitochondria] + dADP [cytosol] -> ADP [cytosol] + dADP [mitochondria]
   Genes: SLC25A19
   Evidence: PMID 14598172

3848. HMR_7806
   dADP [mitochondria] + dGDP [cytosol] <-> dADP [cytosol] + dGDP [mitochondria]
   Genes: SLC25A19

3849. HMR_7812
   dADP [cytosol] + dUDP [mitochondria] <-> dADP [mitochondria] + dUDP [cytosol]
   Genes: SLC25A19

3850. HMR_7820
   dADP [cytosol] + dTDP [mitochondria] <-> dADP [mitochondria] + dTDP [cytosol]
   Genes: SLC25A19

3851. HMR_7831
   dADP [mitochondria] + dUTP [cytosol] -> dADP [cytosol] + dUTP [mitochondria]
   Genes: SLC25A19

3852. HMR_7838
   dADP [mitochondria] + dTTP [cytosol] -> dADP [cytosol] + dTTP [mitochondria]
   Genes: SLC25A19

3853. HMR_7844
   dADP [mitochondria] + dCTP [cytosol] -> dADP [cytosol] + dCTP [mitochondria]
   Genes: SLC25A19

3854. HMR_7847
   dADP [mitochondria] + dGTP [cytosol] -> dADP [cytosol] + dGTP [mitochondria]
   Genes: SLC25A19

3855. HMR_7854
   dADP [mitochondria] + dATP [cytosol] -> dADP [cytosol] + dATP [mitochondria]
   Genes: SLC25A19

3856. HMR_7808
   dTDP [cytosol] + dUDP [mitochondria] <-> dTDP [mitochondria] + dUDP [cytosol]
   Genes: SLC25A19

3857. HMR_7818
   dGDP [cytosol] + dTDP [mitochondria] <-> dGDP [mitochondria] + dTDP [cytosol]
   Genes: SLC25A19

3858. HMR_7810
   dGDP [cytosol] + dUDP [mitochondria] <-> dGDP [mitochondria] + dUDP [cytosol]
   Genes: SLC25A19

3859. HMR_7824
   dCDP [mitochondria] + dGDP [cytosol] <-> dCDP [cytosol] + dGDP [mitochondria]
   Genes: SLC25A19

3860. HMR_7814
   dCDP [cytosol] + dUDP [mitochondria] <-> dCDP [mitochondria] + dUDP [cytosol]
   Genes: SLC25A19

3861. HMR_7822
   dCDP [cytosol] + dTDP [mitochondria] <-> dCDP [mitochondria] + dTDP [cytosol]
   Genes: SLC25A19

3862. HMR_7830
   dATP [cytosol] + dCDP [mitochondria] -> dATP [mitochondria] + dCDP [cytosol]
   Genes: SLC25A19

3863. HMR_7825
   ADP [mitochondria] + dCDP [cytosol] -> ADP [cytosol] + dCDP [mitochondria]
   Genes: SLC25A19

3864. HMR_7832
   dCDP [mitochondria] + dUTP [cytosol] -> dCDP [cytosol] + dUTP [mitochondria]
   Genes: SLC25A19

3865. HMR_7826
   ATP [mitochondria] + dCDP [cytosol] -> ATP [cytosol] + dCDP [mitochondria]
   Genes: SLC25A19

3866. HMR_7840
   dCDP [mitochondria] + dTTP [cytosol] -> dCDP [cytosol] + dTTP [mitochondria]
   Genes: SLC25A19

3867. HMR_7841
   dCDP [mitochondria] + dCTP [cytosol] -> dCDP [cytosol] + dCTP [mitochondria]
   Genes: SLC25A19

3868. HMR_7852
   dCDP [mitochondria] + dGTP [cytosol] -> dCDP [cytosol] + dGTP [mitochondria]
   Genes: SLC25A19

3869. HMR_7815
   ATP [mitochondria] + dTDP [cytosol] -> ATP [cytosol] + dTDP [mitochondria]
   Genes: SLC25A19

3870. HMR_7827
   dTDP [mitochondria] + dUTP [cytosol] -> dTDP [cytosol] + dUTP [mitochondria]
   Genes: SLC25A19

3871. HMR_7816
   ADP [mitochondria] + dTDP [cytosol] -> ADP [cytosol] + dTDP [mitochondria]
   Genes: SLC25A19

3872. HMR_7836
   dTDP [mitochondria] + dTTP [cytosol] -> dTDP [cytosol] + dTTP [mitochondria]
   Genes: SLC25A19

3873. HMR_7856
   dTDP [cytosol] <-> dTDP [nucleus]

3874. HMR_7848
   dATP [cytosol] + dTDP [mitochondria] -> dATP [mitochondria] + dTDP [cytosol]
   Genes: SLC25A19

3875. HMR_7850
   dGTP [cytosol] + dTDP [mitochondria] -> dGTP [mitochondria] + dTDP [cytosol]
   Genes: SLC25A19

3876. HMR_6334
   ATP [mitochondria] + dUDP [cytosol] -> ATP [cytosol] + dUDP [mitochondria]
   Genes: SLC25A19
   Evidence: PMID 14598172

3877. HMR_7828
   dUDP [mitochondria] + dUTP [cytosol] -> dUDP [cytosol] + dUTP [mitochondria]
   Genes: SLC25A19

3878. HMR_6337
   ADP [mitochondria] + dUDP [cytosol] -> ADP [cytosol] + dUDP [mitochondria]
   Genes: SLC25A19
   Evidence: PMID 14598172

3879. HMR_7835
   dTTP [cytosol] + dUDP [mitochondria] -> dTTP [mitochondria] + dUDP [cytosol]
   Genes: SLC25A19

3880. HMR_7858
   dUDP [cytosol] <-> dUDP [nucleus]

3881. HMR_7839
   dATP [cytosol] + dUDP [mitochondria] -> dATP [mitochondria] + dUDP [cytosol]
   Genes: SLC25A19

3882. HMR_7842
   dCTP [cytosol] + dUDP [mitochondria] -> dCTP [mitochondria] + dUDP [cytosol]
   Genes: SLC25A19

3883. HMR_7849
   dGTP [cytosol] + dUDP [mitochondria] -> dGTP [mitochondria] + dUDP [cytosol]
   Genes: SLC25A19

3884. HMR_7829
   dGDP [mitochondria] + dUTP [cytosol] -> dGDP [cytosol] + dUTP [mitochondria]
   Genes: SLC25A19

3885. HMR_6333
   ATP [mitochondria] + dGDP [cytosol] -> ATP [cytosol] + dGDP [mitochondria]
   Genes: SLC25A19
   Evidence: PMID 14598172

3886. HMR_7837
   dGDP [mitochondria] + dTTP [cytosol] -> dGDP [cytosol] + dTTP [mitochondria]
   Genes: SLC25A19

3887. HMR_6336
   ADP [mitochondria] + dGDP [cytosol] -> ADP [cytosol] + dGDP [mitochondria]
   Genes: SLC25A19
   Evidence: PMID 14598172

3888. HMR_7843
   dCTP [cytosol] + dGDP [mitochondria] -> dCTP [mitochondria] + dGDP [cytosol]
   Genes: SLC25A19

3889. HMR_7851
   dGDP [mitochondria] + dGTP [cytosol] -> dGDP [cytosol] + dGTP [mitochondria]
   Genes: SLC25A19

3890. HMR_7853
   dATP [cytosol] + dGDP [mitochondria] -> dATP [mitochondria] + dGDP [cytosol]
   Genes: SLC25A19

3891. HMR 1104
   leukotriene B4 [cytosol] <-> leukotriene B4 [peroxisome]

3892. HMR_1286
   leukotriene E4 [cytosol] -> leukotriene E4 [peroxisome]

3893. HMR 9179
   D-ornithine [cytosol] <-> D-ornithine [peroxisome]

3894. Transport of Ornithine, Peroxisomal
   D-ornithine [peroxisome] + H+ [cytosol] <-> D-ornithine [cytosol] + H+ [peroxisome]
   Evidence: PMID 12807890

3895. HMR_1089
   leukotriene E4 [cytosol] <-> leukotriene E4 [nucleus]

3896. HMR_1094
   leukotriene A4 [cytosol] <-> leukotriene A4 [nucleus]

3897. HMR_5424
   N-acetylneuraminate [cytosol] <-> N-acetylneuraminate [nucleus]

3898. HMR_8828
   PI pool [cytosol] <-> PI pool [nucleus]

3899. HMR_8894
   GMP [cytosol] <-> GMP [nucleus]

3900. HMR_7196
   H+ [cytosol] + N-acetylneuraminate [cytosol] <-> H+ [lysosome] + N-acetylneuraminate [lysosome]
   Genes: SLC17A5

3901. HMR 7727
   GMP [cytosol] <-> GMP [lysosome]

3902. HMR_6577
   PI pool [cytosol] <-> PI pool [Golgi apparatus]

3903. HMR_7331
   GMP [cytosol] <-> GMP [Golgi apparatus]

3904. HMR_7733
   GDP-L-fucose [cytosol] + GMP [Golgi apparatus] <-> GDP-L-fucose [Golgi apparatus] + GMP [cytosol]
   Genes: SLC35C1

3905. Transport of Thromboxane B2
   thromboxane B2 [cytosol] <-> thromboxane B2 [endoplasmic reticulum]

3906. HMR_1672
   7alpha-hydroxycholest-4-en-3-one [cytosol] <-> 7alpha-hydroxycholest-4-en-3-one [endoplasmic reticulum]
   Evidence: PMID 12543708

3907. Active Transport
   7alpha-hydroxycholest-4-en-3-one [endoplasmic reticulum] + ATP [endoplasmic reticulum] + H2O [endoplasmic reticulum] -> 7alpha-hydroxycholest-4-en-3-one [cytosol] + ADP [endoplasmic reticulum] + H+ [endoplasmic reticulum] + Pi [endoplasmic reticulum]
   Evidence: PMID 12543708

3908. Transport of 7Alpha-Hydroxycholest-4-En-3-One, Active Transport
   7alpha-hydroxycholest-4-en-3-one [cytosol] + ATP [cytosol] + H2O [cytosol] -> ADP [cytosol] + H+ [cytosol] + Pi [cytosol] + 7alpha-hydroxycholest-4-en-3-one [extracellular]
   Genes: ABCC11 or ABCC3 or ABCB11
   Evidence: PMID 19498215

3909. Transport of 7Alpha-Hydroxycholest-4-En-3-One, Sodium Symport
   7alpha-hydroxycholest-4-en-3-one [cytosol] + Na+ [cytosol] <-> Na+ [extracellular] + 7alpha-hydroxycholest-4-en-3-one [extracellular]
   Genes: SLC10A1
   Evidence: PMID 19498215

3910. HMR_5203
   apoB100 [cytosol] -> apoB100 [endoplasmic reticulum]
   Evidence: PMID 12006608

3911. HMR_5207
   apoC1 [cytosol] -> apoC1 [endoplasmic reticulum]
   Evidence: PMID 12006608

3912. HMR_5209
   apoC2 [cytosol] -> apoC2 [endoplasmic reticulum]
   Evidence: PMID 12006608

3913. HMR_5210
   apoC3 [cytosol] -> apoC3 [endoplasmic reticulum]
   Evidence: PMID 12006608

3914. HMR_5211
   apoE [cytosol] -> apoE [endoplasmic reticulum]
   Evidence: PMID 12006608

3915. HMR_8553
   LTD4 [cytosol] <-> LTD4 [endoplasmic reticulum]

3916. HMR_8914
   leukotriene A4 [cytosol] <-> leukotriene A4 [endoplasmic reticulum]

3917. HMR_8915
   leukotriene B4 [cytosol] <-> leukotriene B4 [endoplasmic reticulum]

3918. HMR 9177
   etiocholanolone [cytosol] <-> etiocholanolone [endoplasmic reticulum]

3919. Transport of 3Alpha-Hydroxy-5Beta-Androstan-17-One, Endoplasmatic Reticulum
   ATP [cytosol] + etiocholanolone [endoplasmic reticulum] + H2O [cytosol] -> ADP [cytosol] + etiocholanolone [cytosol] + H+ [cytosol] + Pi [cytosol]
   Evidence: PMID 15290871

3920. Transport of 3Alpha-Hydroxy-5Beta-Androstan-17-One, Extracellular
   ATP [cytosol] + etiocholanolone [cytosol] + H2O [cytosol] -> ADP [cytosol] + etiocholanolone [extracellular] + H+ [cytosol] + Pi [cytosol]
   Genes: ABCB1
   Evidence: PMID 15290871

3921. Histamine Secretion via Secretory Vesicle (ATP Driven), EC 2.7.1.1
   ATP [cytosol] + H2O [cytosol] + histamine [cytosol] -> ADP [cytosol] + H+ [cytosol] + histamine [extracellular] + Pi [cytosol]
   Genes: SLC18A1 or SLC18A2
   Evidence: PMID 12827358, 15383652

3922. Transport of Pristanoyl Coenzyme A, Peroxisomal
   Pristanoyl Coenzyme A [peroxisome] <-> Pristanoyl Coenzyme A [cytosol]

3923. Transport of Pristanoylcoa from Cytosol to Peroxisomes.
   ATP [cytosol] + H2O [cytosol] + Pristanoyl Coenzyme A [cytosol] -> ADP [cytosol] + H+ [cytosol] + Pi [cytosol] + Pristanoyl Coenzyme A [peroxisome]
   Genes: ABCD3
   Evidence: PMID 11356164

3924. Phosphatidylserine Scramblase
   PS-LD pool [cytosol] <-> PS-LD pool [Golgi apparatus]
   Evidence: PMID 10856717

3925. Phosphatidylserine Flippase
   ATP [cytosol] + H2O [cytosol] + PS-LD pool [extracellular] -> ADP [cytosol] + H+ [cytosol] + Pi [cytosol] + PS-LD pool [cytosol]
   Genes: ATP8A1
   Evidence: PMID 10198212, 10856717, 11353404

3926. Phosphatidylserine Flippase
   ATP [cytosol] + H2O [cytosol] + PS-LD pool [cytosol] -> ADP [cytosol] + H+ [cytosol] + Pi [cytosol] + PS-LD pool [mitochondria]
   Genes: ATP8A1
   Evidence: PMID 10198212, 10856717, 11353404

3927. Transport of Phosphatidylserine, EC 2.7.8.8
   PS-LD pool [extracellular] <-> PS-LD pool [cytosol]

3928. Phosphatidylserine Transport by ABCa1
   ATP [cytosol] + H2O [cytosol] + PS-LD pool [cytosol] -> ADP [cytosol] + H+ [cytosol] + Pi [cytosol] + PS-LD pool [extracellular]
   Genes: ABCA1

3929. Cholesterol Ester Transporter
   cholesterol-ester pool [extracellular] <-> cholesterol-ester pool [cytosol]
   Evidence: PMID 12840657

3930. Transport of Cholesterol Ester
   cholesterol-ester pool [cytosol] -> cholesterol-ester pool [extracellular]

3931. Release of B12 by SIMPle Diffusion
   cobamide-coenzyme [cytosol] -> cobamide-coenzyme [extracellular]

3932. Transport of Adenosylcobalamin into the Intestine
   cobamide-coenzyme [extracellular] -> cobamide-coenzyme [cytosol]
   Genes: CBLIF and AMN and CUBN

3933. Transport of Glycylproline by the Apical Pept1 Amino Acid Transporters
   H+ [extracellular] + Glycylproline [extracellular] -> H+ [cytosol] + Glycylproline [cytosol]
   Genes: SLC15A1
   Evidence: PMID 7858848, 14965252, 14977407, 10330047

3934. Transport of Glycylproline
   Glycylproline [cytosol] <-> Glycylproline [extracellular]
   Evidence: PMID 24870542

3935. Transport of Leucylleucine by the Apical Pept1 Amino Acid Transporters
   H+ [extracellular] + Leucylleucine [extracellular] -> H+ [cytosol] + Leucylleucine [cytosol]
   Genes: SLC15A1
   Evidence: PMID 7858848, 14965252, 14977407, 10330047

3936. Transport of Leucylleucine, Reversible
   Leucylleucine [cytosol] <-> Leucylleucine [extracellular]
   Evidence: PMID 24870542

3937. Transport of Prolylglycine by the Apical Pept1 Amino Acid Transporters
   H+ [extracellular] + L-Prolinylglycine [extracellular] -> H+ [cytosol] + L-Prolinylglycine [cytosol]
   Genes: SLC15A1
   Evidence: PMID 7858848, 14965252, 14977407, 10330047

3938. Transport of Prolylglycine
   L-Prolinylglycine [cytosol] <-> L-Prolinylglycine [extracellular]
   Evidence: PMID 24870542

3939. Tanslocation of 1-Alpha, 25-Dihydroxyvitamin D3 to Nucleus
   calcitriol [cytosol] -> calcitriol [nucleus]
   Evidence: PMID 16374421

3940. Vitamin Transport by ABCa4
   ATP [cytosol] + H2O [cytosol] + retinal [extracellular] -> ADP [cytosol] + H+ [cytosol] + Pi [cytosol] + retinal [cytosol]
   Genes: ABCA4

3941. Transport of Retinal
   retinal [cytosol] <-> retinal [extracellular]
   Evidence: PMID 24870542

3942. Transport of O-Acetylcarnitine
   Na+ [cytosol] + O-acetylcarnitine [cytosol] <-> Na+ [extracellular] + O-acetylcarnitine [extracellular]
   Genes: SLC22A5

3943. Transport of Acetyl Carnitine
   O-acetylcarnitine [extracellular] <-> O-acetylcarnitine [cytosol]

3944. Transport of O-Propanoylcarnitine
   Na+ [cytosol] + O-propanoylcarnitine [cytosol] -> Na+ [extracellular] + O-propanoylcarnitine [extracellular]
   Genes: SLC22A5

3945. Transport of O-Propanoylcarnitine, Sodium Symport
   O-propanoylcarnitine [cytosol] <-> O-propanoylcarnitine [extracellular]

3946. Transport of O-Propanoylcarnitine
   O-propanoylcarnitine [extracellular] <-> O-propanoylcarnitine [cytosol]

3947. Transport of 6Z,9Z-Octadecadienoylcarnitine
   (6Z,9Z)-octadecadienoylcarnitine [cytosol] + Na+ [cytosol] -> Na+ [extracellular] + (6Z,9Z)-octadecadienoylcarnitine [extracellular]
   Genes: SLC22A5

3948. Transport of 6Z,9Z-Octadecadienoylcarnitine
   (6Z,9Z)-octadecadienoylcarnitine [extracellular] <-> (6Z,9Z)-octadecadienoylcarnitine [cytosol]

3949. Transport of L-Oleoylcarnitine
   Na+ [cytosol] + octadecenoylcarnitine(5) [cytosol] -> Na+ [extracellular] + octadecenoylcarnitine(5) [extracellular]
   Genes: SLC22A5

3950. Transport of L-Oleoylcarnitine
   octadecenoylcarnitine(5) [extracellular] <-> octadecenoylcarnitine(5) [cytosol]

3951. Transport of O-Octadecanoyl-R-Carnitine
   Na+ [cytosol] + stearoylcarnitine [cytosol] -> Na+ [extracellular] + stearoylcarnitine [extracellular]
   Genes: SLC22A5

3952. Transport of O-Octadecanoyl-R-Carnitine
   stearoylcarnitine [extracellular] <-> stearoylcarnitine [cytosol]

3953. Transport of Palmitoleoyl-Carnitine
   Na+ [cytosol] + palmitoleoyl-carnitine [cytosol] -> Na+ [extracellular] + palmitoleoyl-carnitine [extracellular]
   Genes: SLC22A5

3954. Transport of Palmitoleoyl-Carnitine
   palmitoleoyl-carnitine [extracellular] <-> palmitoleoyl-carnitine [cytosol]

3955. Transport of Elaidic Carnitine, Sodium Symport, EC 3.1.1.4
   (9E)-octadecenoylcarnitine [cytosol] + Na+ [cytosol] <-> Na+ [extracellular] + (9E)-octadecenoylcarnitine [extracellular]

3956. Transport of Elaidic Carnitine by Diffusion
   (9E)-octadecenoylcarnitine [cytosol] <-> (9E)-octadecenoylcarnitine [extracellular]

3957. Transport of Elaidic Carnitine
   (9E)-octadecenoylcarnitine [extracellular] <-> (9E)-octadecenoylcarnitine [cytosol]

3958. Transport of Tetradecanoyl Carnitine, Sodium Symport, EC 3.1.1.4
   Na+ [cytosol] + tetradecenoylcarnitine(5) [cytosol] <-> Na+ [extracellular] + tetradecenoylcarnitine(5) [extracellular]

3959. Transport of Tetradecanoyl Carnitine
   tetradecenoylcarnitine(5) [extracellular] <-> tetradecenoylcarnitine(5) [cytosol]

3960. Transport of 12-Hydroperoxyeicosa-5, 8, 10, 14-Tetraenoate, by FATP, EC 3.1.1.4
   12(S)-HPETE [cytosol] + ATP [cytosol] + H2O [cytosol] -> 12(S)-HPETE [extracellular] + ADP [cytosol] + H+ [cytosol] + Pi [cytosol]
   Evidence: PMID 9831619, 5555776, 23104810

3961. Transport of 12-Hydroperoxyeicosa-5, 8, 10, 14-Tetraenoate, by Diffusion
   12(S)-HPETE [extracellular] -> 12(S)-HPETE [cytosol]
   Evidence: PMID 17494091, 17164132, 8593700

3962. Transport of 15(S)-HPETE, Active Transport, EC 3.1.1.4
   15(S)-HPETE [cytosol] + ATP [cytosol] + H2O [cytosol] -> ADP [cytosol] + H+ [cytosol] + Pi [cytosol] + 15(S)-HPETE [extracellular]
   Evidence: PMID 23104810

3963. Transport of 15(S)-HPETE, Diffusion
   15(S)-HPETE [extracellular] -> 15(S)-HPETE [cytosol]
   Evidence: PMID 17494091, 17164132, 8593700

3964. Transport of 5-Amino-4-Oxopentanoate, Proton Symport, EC 3.1.1.4
   5-aminolevulinate [cytosol] + 2 H+ [cytosol] <-> 2 H+ [extracellular] + 5-aminolevulinate [extracellular]
   Evidence: PMID 11752223

3965. 5-Aminolevulinate Transport in via Proton Symport
   H+ [extracellular] + 5-aminolevulinate [extracellular] -> 5-aminolevulinate [cytosol] + H+ [cytosol]
   Evidence: PMID 21749716

3966. Transport of 11, 12-EET, FATP
   11,12-EET [cytosol] + ATP [cytosol] + H2O [cytosol] -> ADP [cytosol] + H+ [cytosol] + Pi [cytosol] + 11,12-EET [extracellular]
   Evidence: PMID 23104810

3967. Transport of 11, 12-EET, Diffusion
   11,12-EET [extracellular] -> 11,12-EET [cytosol]
   Evidence: PMID 17494091, 17164132, 8593700

3968. Transport of 14, 15-EET, Active Transport
   14,15-EET [cytosol] + ATP [cytosol] + H2O [cytosol] -> ADP [cytosol] + H+ [cytosol] + Pi [cytosol] + 14,15-EET [extracellular]
   Evidence: PMID 9831619, 5555776, 23104810

3969. Transport of 14, 15-EET, Diffusion
   14,15-EET [extracellular] -> 14,15-EET [cytosol]
   Evidence: PMID 17494091, 17164132, 8593700

3970. Transport of 12S-HHT, FATP
   12(S)-HHT [cytosol] + ATP [cytosol] + H2O [cytosol] -> ADP [cytosol] + H+ [cytosol] + Pi [cytosol] + 12(S)-HHT [extracellular]
   Evidence: PMID 24653705, 9831619, 5555776, 23104810

3971. Transport of 12S-HHT by Diffusion
   12(S)-HHT [extracellular] -> 12(S)-HHT [cytosol]
   Evidence: PMID 17494091, 17164132, 8593700

3972. Transport of 15-Hydroxy- (8Z, 11Z, 13E)-Eicosatrienoate, Active Transport
   15(S)-HETrE [cytosol] + ATP [cytosol] + H2O [cytosol] -> ADP [cytosol] + H+ [cytosol] + Pi [cytosol] + 15(S)-HETrE [extracellular]
   Evidence: PMID 24653705, 9831619, 5555776, 23104810

3973. Transport of 15-Hydroxy- (8Z, 11Z, 13E)-Eicosatrienoate, Active
   ATP [cytosol] + H2O [cytosol] + 15(S)-HETrE [extracellular] -> 15(S)-HETrE [cytosol] + ADP [cytosol] + H+ [cytosol] + Pi [cytosol]
   Genes: SLC27A6 or SLC27A4 or SLC27A5 or SLC27A1 or SLC27A3 or SLC27A2
   Evidence: PMID 16868315, 17901542, 17495600

3974. Transport of 15(S)-HEPE, Active Transport
   15(S)-HEPE [cytosol] + ATP [cytosol] + H2O [cytosol] -> ADP [cytosol] + H+ [cytosol] + Pi [cytosol] + 15(S)-HEPE [extracellular]
   Evidence: PMID 24653705, 9831619, 5555776, 23104810

3975. Transport of 15(S)-HEPE, Diffusion
   15(S)-HEPE [extracellular] -> 15(S)-HEPE [cytosol]
   Evidence: PMID 17494091, 17164132, 8593700

3976. Transport of 14, 15-DIHETE, Active Transport
   14,15-DiHETE [cytosol] + ATP [cytosol] + H2O [cytosol] -> ADP [cytosol] + H+ [cytosol] + Pi [cytosol] + 14,15-DiHETE [extracellular]
   Evidence: PMID 24653705, 9831619, 5555776, 23104810

3977. Transport of 14, 15-DIHETE, Diffusion
   14,15-DiHETE [extracellular] -> 14,15-DiHETE [cytosol]
   Evidence: PMID 17494091, 17164132, 8593700

3978. Transport of Thromboxane B2
   ATP [cytosol] + H2O [cytosol] + thromboxane B2 [cytosol] -> ADP [cytosol] + H+ [cytosol] + Pi [cytosol] + thromboxane B2 [extracellular]
   Evidence: PMID 15070098

3979. Secretion of P-Cresol Sulfate
   P-Cresol Sulfate [cytosol] -> P-Cresol Sulfate [extracellular]
   Evidence: PMID 21343587

3980. Uptake of P-Cresol Sulfate
   P-Cresol Sulfate [extracellular] -> P-Cresol Sulfate [cytosol]
   Evidence: PMID 21343587

3981. 3-Hydroxycinnamic Acid Uptake
   3-Hydroxycinnamic Acid [extracellular] -> 3-Hydroxycinnamic Acid [cytosol]
   Evidence: PMID 12904817

3982. 3-Hydroxycinanmic Acid Secretion
   3-Hydroxycinnamic Acid [cytosol] -> 3-Hydroxycinnamic Acid [extracellular]
   Evidence: PMID 12904817

3983. 3-Hydroxyphenylpropionic Acid Uptake
   3-Hydroxyphenylpropionic Acid (3-Hppa) [extracellular] -> 3-Hydroxyphenylpropionic Acid (3-Hppa) [cytosol]
   Evidence: PMID 12904817, 12663291

3984. 3-Hydroxyphenylpropionic Acid Secretion
   3-Hydroxyphenylpropionic Acid (3-Hppa) [cytosol] -> 3-Hydroxyphenylpropionic Acid (3-Hppa) [extracellular]
   Evidence: PMID 12904817, 12663291

3985. Transport of L-Normetanephrine
   normetanephrine [extracellular] <-> normetanephrine [cytosol]
   Evidence: PMID 24870542

3986. L-Normetanephrine Seceretion via Secretory Vesicle (ATP Driven)
   2 ATP [cytosol] + 2 H2O [cytosol] + 3 normetanephrine [cytosol] -> 2 ADP [cytosol] + 2 H+ [cytosol] + 2 Pi [cytosol] + 3 normetanephrine [extracellular]
   Evidence: PMID 21749716

3987. N-Acetylneuraminate Proton Symport, EC 3.1.4.12
   H+ [extracellular] + N-acetylneuraminate [extracellular] -> H+ [cytosol] + N-acetylneuraminate [cytosol]
   Evidence: PMID 21749716

3988. N-Acetylneuraminate Export
   N-acetylneuraminate [cytosol] -> N-acetylneuraminate [extracellular]
   Evidence: PMID 25901891

3989. Transport of 1-Phosphatidyl-1D-Myo-Inositol
   PI pool [cytosol] -> PI pool [extracellular]
   Evidence: PMID 8145081

3990. Transport of 1-Phosphatidyl-1D-Myo-Inositol, Vescicular, EC 3.6.3.44, 3.6.3.1
   PI pool [extracellular] -> PI pool [cytosol]
   Evidence: PMID 10856719

3991. Transport of 1-Palmitoylglycerophosphoinositol
   1-Palmitoylglycerophosphoinositol [cytosol] -> 1-Palmitoylglycerophosphoinositol [extracellular]
   Evidence: PMID 8145081

3992. Transport of 1-Palmitoylglycerophosphoinositol, Vescicular
   1-Palmitoylglycerophosphoinositol [extracellular] -> 1-Palmitoylglycerophosphoinositol [cytosol]
   Evidence: PMID 10856719

3993. Transport of 1-Arachidonoylglycerophosphoinositol
   1-Arachidonoylglycerophosphoinositol [cytosol] -> 1-Arachidonoylglycerophosphoinositol [extracellular]
   Evidence: PMID 8145081

3994. Transport of 1-Arachidonoylglycerophosphoinositol, Vescicular
   1-Arachidonoylglycerophosphoinositol [extracellular] -> 1-Arachidonoylglycerophosphoinositol [cytosol]
   Evidence: PMID 10856719

3995. Transport of 1-Stearoylglycerophosphoinositol
   1-Stearoylglycerophosphoinositol [cytosol] -> 1-Stearoylglycerophosphoinositol [extracellular]
   Evidence: PMID 8145081

3996. Transport of 1-Stearoylglycerophosphoinositol, Vescicular
   1-Stearoylglycerophosphoinositol [extracellular] -> 1-Stearoylglycerophosphoinositol [cytosol]
   Evidence: PMID 10856719

3997. Transport of 1-Docosahexenoylglycerophosphocholine (Delta 4, 7, 10, 13, 16, 19), Sn1-Lpc (22:6), EC 3.6.3.44, 3.6.3.1
   ATP [cytosol] + H2O [cytosol] + 1-Docosahexenoylglycerophosphocholine (Delta 4, 7, 10, 13, 16, 19), Sn1-Lpc (22:6) [cytosol] -> ADP [cytosol] + H+ [cytosol] + Pi [cytosol] + 1-Docosahexenoylglycerophosphocholine (Delta 4, 7, 10, 13, 16, 19), Sn1-Lpc (22:6) [extracellular]
   Genes: ABCA1 or ATP8B2 or ATP8B1 or ENSCDRG00005020304
   Evidence: PMID 9070263, 11355874, 25947375

3998. Transport of 1-Docosahexenoylglycerophosphocholine (Delta 4, 7, 10, 13, 16, 19), Sn1-Lpc (22:6), Vescicular, EC 3.6.3.44, 3.6.3.1
   1-Docosahexenoylglycerophosphocholine (Delta 4, 7, 10, 13, 16, 19), Sn1-Lpc (22:6) [extracellular] -> 1-Docosahexenoylglycerophosphocholine (Delta 4, 7, 10, 13, 16, 19), Sn1-Lpc (22:6) [cytosol]
   Evidence: PMID 10856719

3999. Transport of 2-Linoleoylglycerophosphocholine, EC 3.6.3.44, 3.6.3.1
   ATP [cytosol] + H2O [cytosol] + 2-Linoleoylglycerophosphocholine [cytosol] -> ADP [cytosol] + H+ [cytosol] + Pi [cytosol] + 2-Linoleoylglycerophosphocholine [extracellular]
   Genes: ABCA1 or ATP8B2 or ATP8B1 or ENSCDRG00005020304
   Evidence: PMID 9070263, 11355874, 25947375

4000. Transport of 2-Linoleoylglycerophosphocholine, Vescicular
   2-Linoleoylglycerophosphocholine [extracellular] -> 2-Linoleoylglycerophosphocholine [cytosol]
   Evidence: PMID 10856719

4001. Transport of 2-Oleoylglycerophosphocholine, EC 3.6.3.44, 3.6.3.1
   ATP [cytosol] + H2O [cytosol] + 2-Oleoylglycerophosphocholine [cytosol] -> ADP [cytosol] + H+ [cytosol] + Pi [cytosol] + 2-Oleoylglycerophosphocholine [extracellular]
   Genes: ABCA1 or ATP8B2 or ATP8B1 or ENSCDRG00005020304
   Evidence: PMID 9070263, 11355874, 25947375

4002. Transport of 2-Oleoylglycerophosphocholine, Vescicular
   2-Oleoylglycerophosphocholine [extracellular] -> 2-Oleoylglycerophosphocholine [cytosol]
   Evidence: PMID 10856719

4003. Transport of 2-Stearoylglycerophosphocholine, EC 3.6.3.44, 3.6.3.1
   ATP [cytosol] + H2O [cytosol] + 2-Stearoylglycerophosphocholine [cytosol] -> ADP [cytosol] + H+ [cytosol] + Pi [cytosol] + 2-Stearoylglycerophosphocholine [extracellular]
   Genes: ABCA1 or ATP8B2 or ATP8B1 or ENSCDRG00005020304
   Evidence: PMID 9070263, 11355874, 25947375

4004. Transport of 2-Stearoylglycerophosphocholine, Vescicular
   2-Stearoylglycerophosphocholine [extracellular] -> 2-Stearoylglycerophosphocholine [cytosol]
   Evidence: PMID 10856719

4005. Transport of 1-Arachidonoyl-Glycero-3-Phosphocholine, EC 3.6.3.44, 3.6.3.1
   ATP [cytosol] + H2O [cytosol] + 1-Arachidonoyl-Glycero-3-Phosphocholine [cytosol] -> ADP [cytosol] + H+ [cytosol] + Pi [cytosol] + 1-Arachidonoyl-Glycero-3-Phosphocholine [extracellular]
   Genes: ABCA1 or ATP8B2 or ATP8B1 or ENSCDRG00005020304
   Evidence: PMID 9070263, 11355874, 25947375

4006. Transport of 1-Arachidonoyl-Glycero-3-Phosphocholine, Vescicular
   1-Arachidonoyl-Glycero-3-Phosphocholine [extracellular] -> 1-Arachidonoyl-Glycero-3-Phosphocholine [cytosol]
   Evidence: PMID 10856719

4007. Transport of 1-Docosahexaenoylglycerophosphocholine, EC 3.6.3.44, 3.6.3.1
   ATP [cytosol] + H2O [cytosol] + 1-Docosahexaenoylglycerophosphocholine [cytosol] -> ADP [cytosol] + H+ [cytosol] + Pi [cytosol] + 1-Docosahexaenoylglycerophosphocholine [extracellular]
   Genes: ABCA1 or ATP8B2 or ATP8B1 or ENSCDRG00005020304
   Evidence: PMID 9070263, 11355874, 25947375

4008. Transport of 1-Docosahexaenoylglycerophosphocholine, Vescicular
   1-Docosahexaenoylglycerophosphocholine [extracellular] -> 1-Docosahexaenoylglycerophosphocholine [cytosol]
   Evidence: PMID 10856719

4009. Transport of 1-Eicosadienoylglycerophosphocholine (Delta 11, 14), EC 3.6.3.44, 3.6.3.1
   ATP [cytosol] + H2O [cytosol] + 1-Eicosadienoylglycerophosphocholine (Delta 11,14) [cytosol] -> ADP [cytosol] + H+ [cytosol] + Pi [cytosol] + 1-Eicosadienoylglycerophosphocholine (Delta 11,14) [extracellular]
   Genes: ABCA1 or ATP8B2 or ATP8B1 or ENSCDRG00005020304
   Evidence: PMID 9070263, 11355874, 25947375

4010. Transport of 1-Eicosadienoylglycerophosphocholine (Delta 11, 14), Vescicular
   1-Eicosadienoylglycerophosphocholine (Delta 11,14) [extracellular] -> 1-Eicosadienoylglycerophosphocholine (Delta 11,14) [cytosol]
   Evidence: PMID 10856719

4011. Transport of 1-Eicosatrienoylglycerophosphocholine (Delta 11, 14, 17), EC 3.6.3.44, 3.6.3.1
   ATP [cytosol] + H2O [cytosol] + 1-Eicosatrienoylglycerophosphocholine (Delta 11, 14, 17) [cytosol] -> ADP [cytosol] + H+ [cytosol] + Pi [cytosol] + 1-Eicosatrienoylglycerophosphocholine (Delta 11, 14, 17) [extracellular]
   Genes: ABCA1 or ATP8B2 or ATP8B1 or ENSCDRG00005020304
   Evidence: PMID 9070263, 11355874, 25947375

4012. Transport of 1-Eicosatrienoylglycerophosphocholine (Delta 11, 14, 17), Vescicular
   1-Eicosatrienoylglycerophosphocholine (Delta 11, 14, 17) [extracellular] -> 1-Eicosatrienoylglycerophosphocholine (Delta 11, 14, 17) [cytosol]
   Evidence: PMID 10856719

4013. Transport of 1-Heptadecanoylglycerophosphocholine, EC 3.6.3.44, 3.6.3.1
   ATP [cytosol] + H2O [cytosol] + 1-Heptadecanoylglycerophosphocholine [cytosol] -> ADP [cytosol] + H+ [cytosol] + Pi [cytosol] + 1-Heptadecanoylglycerophosphocholine [extracellular]
   Genes: ABCA1 or ATP8B2 or ATP8B1 or ENSCDRG00005020304
   Evidence: PMID 9070263, 11355874, 25947375

4014. Transport of 1-Heptadecanoylglycerophosphocholine, Vescicular
   1-Heptadecanoylglycerophosphocholine [extracellular] -> 1-Heptadecanoylglycerophosphocholine [cytosol]
   Evidence: PMID 10856719

4015. Transport of 1-Linoleoylglycerophosphocholine (Delta 9, 12), EC 3.6.3.44, 3.6.3.1
   ATP [cytosol] + H2O [cytosol] + 1-Linoleoylglycerophosphocholine (Delta 9,12) [cytosol] -> ADP [cytosol] + H+ [cytosol] + Pi [cytosol] + 1-Linoleoylglycerophosphocholine (Delta 9,12) [extracellular]
   Genes: ABCA1 or ATP8B2 or ATP8B1 or ENSCDRG00005020304
   Evidence: PMID 9070263, 11355874, 25947375

4016. Transport of 1-Linoleoylglycerophosphocholine (Delta 9, 12), Vescicular, EC 3.6.3.44, 3.6.3.1
   1-Linoleoylglycerophosphocholine (Delta 9,12) [extracellular] -> 1-Linoleoylglycerophosphocholine (Delta 9,12) [cytosol]
   Evidence: PMID 10856719

4017. Transport of 1-Myristoylglycerophosphocholine, EC 3.6.3.44, 3.6.3.1
   ATP [cytosol] + H2O [cytosol] + 1-Myristoylglycerophosphocholine [cytosol] -> ADP [cytosol] + H+ [cytosol] + Pi [cytosol] + 1-Myristoylglycerophosphocholine [extracellular]
   Genes: ABCA1 or ATP8B2 or ATP8B1 or ENSCDRG00005020304
   Evidence: PMID 9070263, 11355874, 25947375

4018. Transport of 1-Myristoylglycerophosphocholine, Vescicular
   1-Myristoylglycerophosphocholine [extracellular] -> 1-Myristoylglycerophosphocholine [cytosol]
   Evidence: PMID 10856719

Subsystem: Transport reactions